Tricarboxylic acid cycle in Pipra filicauda

Class: Carbohydrate metabolism. Proteins placed by automatic annotation (unreviewed entries).

Sub-pathway: isocitrate from oxaloacetate
Step 1 of 2: citrate synthase (unknown stereospecificity) (EC 2.3.3.16); citrate (Si)-synthase (EC 2.3.3.1). Genes: CS (A0A6J2IP49)
  oxaloacetate + acetyl-CoA + H2O = citrate + CoA + H(+) [RHEA:16845]
Step 2 of 2: aconitate hydratase (EC 4.2.1.3). Genes: ACO2 (A0A6J2GTU4)
  citrate = D-threo-isocitrate [RHEA:10336]

Sub-pathway: succinate from succinyl-CoA (ligase route)
Step 1 of 1: succinate--CoA ligase (ADP-forming) (EC 6.2.1.5). Genes: SUCLA2 (A0A6J2GPT9)
  succinate + ATP + CoA = succinyl-CoA + ADP + phosphate [RHEA:17661]
Step 1 of 1: succinate--CoA ligase (ADP-forming) (EC 6.2.1.5); succinate--CoA ligase (GDP-forming) (EC 6.2.1.4). Genes: SUCLG1 (A0A6J2GT68)
  succinate + ATP + CoA = succinyl-CoA + ADP + phosphate [RHEA:17661]
  GTP + succinate + CoA = succinyl-CoA + GDP + phosphate [RHEA:22120]
Step 1 of 1: succinate--CoA ligase (GDP-forming) (EC 6.2.1.4). Genes: SUCLG2 (A0A6J2GTS4)
  GTP + succinate + CoA = succinyl-CoA + GDP + phosphate [RHEA:22120]

Sub-pathway: fumarate from succinate (eukaryal route)
Step 1 of 1: succinate dehydrogenase (EC 1.3.5.1). Genes: SDHA (A0A6J2GJ05)
  a quinone + succinate = fumarate + a quinol [RHEA:40523]
  (R)-malate + a quinone = enol-oxaloacetate + a quinol [RHEA:79827]
  (S)-malate + a quinone = enol-oxaloacetate + a quinol [RHEA:79831]
  a ubiquinone + succinate = a ubiquinol + fumarate [RHEA:13713]
Step 1 of 1: succinate dehydrogenase (EC 1.3.5.1). Genes: SDHB (A0A6J2FW56)
  a quinone + succinate = fumarate + a quinol [RHEA:40523]
  (S)-malate + a quinone = enol-oxaloacetate + a quinol [RHEA:79831]
  (R)-malate + a quinone = enol-oxaloacetate + a quinol [RHEA:79827]

Sub-pathway: (S)-malate from fumarate
Step 1 of 1: fumarate hydratase (EC 4.2.1.2). Genes: FH (A0A6J2GIB1)
  (S)-malate = fumarate + H2O [RHEA:12460]
